Pathway: Glycosaminoglycan biosynthesis - keratan sulfate - Varroa jacobsoni
KEGG pathway vja00533
Organism: Varroa jacobsoni (Eukaryotes > Animals > other Arthropods > Chelicerates)
The steps and any description are KEGG's general ones. This genome's genes are matched to them by orthology.
Class: Metabolism > Glycan biosynthesis and metabolism

Genes
* 111263732: alpha-(1,6)-fucosyltransferase-like isoform X1 [K00717; EC 2.4.1.68]
* 111264379: alpha-(1,6)-fucosyltransferase-like [K00717; EC 2.4.1.68]
* 111265628: uncharacterized protein LOC111265628 isoform X1 [K07967; EC 2.4.1.22, 2.4.1.90, 2.4.1.38, 2.4.1.-]
* 111258984: beta-1,4-N-acetylgalactosaminyltransferase bre-4-like isoform X1 [K07968; EC 2.4.1.90, 2.4.1.38, 2.4.1.-]
